Organism: Kandleria vitulina DSM 20405. Proteins placed by automatic annotation (unreviewed entries).

Sub-pathway: XMP from xanthine
Step 1 of 1: xanthine phosphoribosyltransferase (EC 2.4.2.22). Genes: xpt (IV49_GL001947, A0A0R2HMF4)
  XMP + diphosphate = xanthine + 5-phospho-alpha-D-ribose 1-diphosphate [RHEA:10800]

Pathway: XMP biosynthesis via salvage pathway (purine metabolism) in Kandleria vitulina DSM 20405.
